A KEGG organism pathway
Organism: Sporolactobacillus terrae (Prokaryotes > Bacteria > Bacilli > Sporolactobacillus)
The steps and any description are KEGG's general ones. This genome's genes are matched to them by orthology.

Reactions
* Digalactosylceramide => Galactosylceramide. Digalactosylceramide + H2O <=> Galactosylceramide + D-Galactose (R04019, EC 3.2.1.22). Catalysed by alpha-galactosidase: C0679_14760.
* alpha-D-Galactosyl-(1->4)-beta-D-galactosyl-(1->4)-beta-D-glucosyl-(1<->1)-ceramide => Lactosylceramide. alpha-D-Galactosyl-(1->4)-beta-D-galactosyl-(1->4)-beta-D-glucosyl-(1<->1)-ceramide + H2O <=> D-Galactose + Lactosylceramide (R03618, EC 3.2.1.22). Catalysed by alpha-galactosidase: C0679_14760.

Other genes on the map
* C0679_15450: beta-galactosidase

The pathway described above: Sphingolipid metabolism - Sporolactobacillus terrae
KEGG pathway stea00600
Class: Metabolism > Lipid metabolism
